Erythritol degradation in Aquimixticola soesokkakensis

Class: Carbohydrate metabolism. Proteins placed by automatic annotation (unreviewed entries).

Member: L-erythrulose-1-phosphate isomerase (EC 5.3.1.33). Genes: tpiA_1 (AQS8620_01767, A0A1Y5SMJ3), tpiA_2 (AQS8620_02847, A0A1Y5TF78)
  L-erythrulose 1-phosphate = D-erythrulose 4-phosphate [RHEA:49588]
